# Cell cycle organisation > cell cycle control > cyclin-dependent regulation > cyclin activities

Organism: Dioscorea dumetorum
Source: MapMan bin assignment (PLAZA 5.0)

Cell cycle organisation > cell cycle control > cyclin-dependent regulation > cyclin activities > cyclin (CYCA) (7):
DDU229G0001, DDU230G0005, DDU314G0466, DDU405G0011, DDU556G0288, DDU785G0006, DDU801G0421

Cell cycle organisation > cell cycle control > cyclin-dependent regulation > cyclin activities > cyclin (CYL1) (2):
DDU430G0034, DDU911G0045

Cell cycle organisation > cell cycle control > cyclin-dependent regulation > cyclin activities > cyclin (SDS) (1):
DDU550G0534

Cell cycle organisation > cell cycle control > cyclin-dependent regulation > cyclin activities > cyclin (CYCB) (7):
- DDU002G0002
- DDU059G0220
- DDU273G0120
- DDU524G0551
- DDU543G0015
- DDU689G0383
- DDU694G0014

Cell cycle organisation > cell cycle control > cyclin-dependent regulation > cyclin activities > cyclin (CYCC) (3):
- DDU312G0005
- DDU469G0136
- DDU518G0069

Cell cycle organisation > cell cycle control > cyclin-dependent regulation > cyclin activities > cyclin (CYCD) (13):
DDU693G0646 DDU801G0287 DDU152G0021 DDU473G0154 DDU440G0137 DDU902G0010 DDU509G0109 DDU388G0001 DDU544G0058 DDU659G0025 DDU273G0101 DDU273G0067 DDU430G0050

Cell cycle organisation > cell cycle control > cyclin-dependent regulation > cyclin activities > cyclin (CYCH) (2):
- DDU009G0059
- DDU256G0795

Cell cycle organisation > cell cycle control > cyclin-dependent regulation > cyclin activities > cyclin (CYCJ) (1):
DDU550G0073

Cell cycle organisation > cell cycle control > cyclin-dependent regulation > cyclin activities > cyclin (CYCP) (7):
DDU102G0212, DDU009G0064, DDU102G0037, DDU643G0012, DDU681G0165, DDU693G0321, DDU256G0442

Cell cycle organisation > cell cycle control > cyclin-dependent regulation > cyclin activities > cyclin (CYCL) (1):
DDU479G0166

Cell cycle organisation > cell cycle control > cyclin-dependent regulation > cyclin activities > cyclin (CYCT) (5):
- DDU323G0042
- DDU270G0019
- DDU272G0060
- DDU049G0026
- DDU274G0296

Identifier: 13.1.1.1
Parent bin: Cell cycle organisation > cell cycle control > cyclin-dependent regulation
Child terms with annotated genes: Cell cycle organisation > cell cycle control > cyclin-dependent regulation > cyclin activities > cyclin (CYCA) (7); Cell cycle organisation > cell cycle control > cyclin-dependent regulation > cyclin activities > cyclin (CYL1) (2); Cell cycle organisation > cell cycle control > cyclin-dependent regulation > cyclin activities > cyclin (SDS) (1); Cell cycle organisation > cell cycle control > cyclin-dependent regulation > cyclin activities > cyclin (CYCB) (7); Cell cycle organisation > cell cycle control > cyclin-dependent regulation > cyclin activities > cyclin (CYCC) (3); Cell cycle organisation > cell cycle control > cyclin-dependent regulation > cyclin activities > cyclin (CYCD) (13); Cell cycle organisation > cell cycle control > cyclin-dependent regulation > cyclin activities > cyclin (CYCH) (2); Cell cycle organisation > cell cycle control > cyclin-dependent regulation > cyclin activities > cyclin (CYCJ) (1); Cell cycle organisation > cell cycle control > cyclin-dependent regulation > cyclin activities > cyclin (CYCP) (7); Cell cycle organisation > cell cycle control > cyclin-dependent regulation > cyclin activities > cyclin (CYCL) (1); Cell cycle organisation > cell cycle control > cyclin-dependent regulation > cyclin activities > cyclin (CYCT) (5)
